One subsystem of EMBL GEMs Crossiella equi NRRL B 24104, a genome-scale metabolic model of Crossiella equi NRRL B 24104: 7 reactions and 10 genes.
The model file names no subsystems; reactions are grouped by the subsystem or pathway that their identifiers have in BiGG, VMH, KEGG or MetaCyc, so a group may be only a fragment of its pathway.

reaction | equation | compartment | EC | gene rule | PMID
BMNMSHS | Mycothiol (reduced) + Bimane -> 2 H+ + Bimane conjugated mycothiol (mtb) | cytosol | - | - | -
Cys-1D-myo-inositol 2-deoxy-D-glucopyranoside synthase | ATP + L-Cysteine + 1D-myo-inositol 2-deoxy-D-glucopyranoside -> AMP + 2 H+ + Diphosphate + Cys-1D-myo-inositol 2-deoxy-D-glucopyranoside | cytosol | - | WP_086786759.1 | -
CYTBD2 | 2 H+ [cytosol] + Menaquinol 8 [cytosol] + 0.5 O2 [cytosol] -> H2O [cytosol] + Menaquinone 8 [cytosol] + 2 H+ [extracellular space] | several | - | WP_086787789.1 and WP_086788710.1 and WP_086788711.1 and WP_086788712.1 | -
MYCTR | NADP+ + 2 Mycothiol (reduced) <-> H+ + NADPH + Mycothiol (oxidized - dimer) | cytosol | - | WP_086788782.1 | -
MYCTR2 | Oxidized glutathione + 2 Mycothiol (reduced) <-> 2 Reduced glutathione + Mycothiol (oxidized - dimer) | cytosol | - | WP_086788782.1 | -
Peroxidase (multiple substrates) | Hydrogen peroxide + Methanol -> Formaldehyde + 2 H2O | cytosol | 1.11.1.7 | WP_086780319.1 | -
Aldehyde dehydrogenase  formaldehyde  NAD | Formaldehyde + H2O + NAD+ -> Formate + 2 H+ + NADH | cytosol | 1.2.1.46 | WP_086782615.1 or WP_086787204.1 or WP_086788237.1 | -

Subsystem: Redox Metabolism